Organism: Paracoccus methylarcula. Proteins placed by automatic annotation (unreviewed entries).

Sub-pathway: CoA from (R)-pantothenate
Step 1 of 5: pantothenate kinase (EC 2.7.1.33). Genes: coaX (A7A09_004855, A0A3R7LQX3)
  (R)-pantothenate + ATP = (R)-4'-phosphopantothenate + ADP + H(+) [RHEA:16373]
Step 3 of 5: phosphopantothenoylcysteine decarboxylase (EC 4.1.1.36); phosphopantothenate--cysteine ligase (CTP) (EC 6.3.2.5). Genes: coaBC (A7A09_002355, A0A422R204)
  N-[(R)-4-phosphopantothenoyl]-L-cysteine + H(+) = (R)-4'-phosphopantetheine + CO2 [RHEA:16793]
  (R)-4'-phosphopantothenate + L-cysteine + CTP = N-[(R)-4-phosphopantothenoyl]-L-cysteine + CMP + diphosphate + H(+) [RHEA:19397]
Step 4 of 5: pantetheine-phosphate adenylyltransferase (EC 2.7.7.3). Genes: coaD (A7A09_002590, A0A3R7LRH1)
  (R)-4'-phosphopantetheine + ATP + H(+) = 3'-dephospho-CoA + diphosphate [RHEA:19801]
Step 5 of 5: dephospho-CoA kinase (EC 2.7.1.24). Genes: coaE (A7A09_009685, A0A3R7PPZ8)
  3'-dephospho-CoA + ATP = ADP + CoA + H(+) [RHEA:18245]

Pathway: coenzyme A biosynthesis (cofactor biosynthesis) in Paracoccus methylarcula.
